AGORA2 Haemophilus parahaemolyticus HK385: genome-scale metabolic model of Haemophilus parahaemolyticus HK385 (version 2.01)
AGORA2 reconstructs the metabolism of human-associated microbes: drafts from KBase/ModelSEED refined with the DEMETER pipeline (Heinken et al. 2023, PMID 36658342).

The model has 1242 reactions, 1144 metabolites and 492 genes. Metabolites by compartment: cytoplasm 892, extracellular 126, periplasm 126.
Reactions are grouped by the subsystem they have in other AGORA2 strains.

Subsystems (reactions, genes):
- Transport, periplasmatic: 261, 0
- Exchange/demand reaction: 131, 101
- Glycerophospholipid metabolism: 124, 13
- Fatty acid synthesis: 119, 8
- Nucleotide interconversion: 57, 25
- Cell wall biosynthesis: 32, 18
- Lipopolysaccharide biosynthesis: 30, 17
- Valine, leucine, and isoleucine metabolism: 24, 14
- Glycolysis/gluconeogenesis: 23, 20
- Ubiquinone and other terpenoid-quinone biosynthesis: 20, 7
- Pyrimidine synthesis: 20, 14
- Pyruvate metabolism: 19, 18
- Folate metabolism: 19, 13
- Peptide metabolism: 18, 5
- Citric acid cycle: 17, 14
- Methionine and cysteine metabolism: 16, 12
- Glycine, serine, alanine, and threonine metabolism: 15, 14
- Pentose phosphate pathway: 15, 12
- Arginine and proline metabolism: 14, 18
- Terpenoid backbone biosynthesis: 14, 8
- Respiration: 13, 2
- Purine synthesis: 12, 12
- Vitamin B2 metabolism: 12, 10
- Aminosugar metabolism: 11, 13
- Pyrimidine catabolism: 11, 6
- Histidine metabolism: 10, 9
- Phenylalanine metabolism: 10, 10
- NAD metabolism: 10, 6
- Tryptophan metabolism: 9, 7
- Purine catabolism: 8, 6
- Fatty acid oxidation: 8, 3
- CoA synthesis: 8, 5
- Alanine and aspartate metabolism: 8, 8
- Starch and sucrose metabolism: 8, 5
- Vitamin B6 metabolism: 7, 4
- Vitamin B12 metabolism: 7, 2
- Heme synthesis: 7, 6
- Lysine metabolism: 6, 5
- Glyoxylate and dicarboxylate metabolism: 6, 8
- Thiamine metabolism: 6, 4
- Urea cycle: 5, 4
- Biotin metabolism: 5, 7
- Drug metabolism: 5, 2
- Fructose and mannose metabolism: 5, 5
- Propanoate metabolism: 4, 6
- Nucleotide salvage pathway: 4, 4
- Cholesterol metabolism: 4, 3
- Galactose metabolism: 4, 5
- Glutamate metabolism: 4, 4
- Glutathione metabolism: 3, 6
- Tetrahydrobiopterin metabolism: 3, 2
- Inositol phosphate metabolism: 3, 1
- Tyrosine metabolism: 3, 5
- ROS detoxification: 3, 4
- Sulfur metabolism: 3, 3
- Butanoate metabolism: 2, 2
- Nucleotide sugar metabolism: 2, 0
- tRNA Charging: 2, 2
- Others: 2, 3
- Carbon fixation pathways in prokaryotes: 1, 1
- Pentose and glucuronate interconversions: 1, 1
- Miscellaneous: 1, 2
- Biosynthesis of siderophore group nonribosomal peptides: 1, 1
- Unassigned: 1, 3
- Nitrogen metabolism: 1, 1
- Oxidative phosphorylation: 1, 1
- Plant polysaccharide degradation: 1, 1
- Lipoate metabolism: 1, 1
- Selenoamino acid metabolism: 1, 1
- Reactions with no subsystem: 1, 0